Organism: Clavispora lusitaniae ATCC 42720. Proteins placed by automatic annotation (unreviewed entries).

Other members. Genes: CLUG_02354 (C4Y3Y2)

Pathway: pyridoxal 5'-phosphate salvage (cofactor metabolism) in Clavispora lusitaniae ATCC 42720.
